Organism: Paracoccus halophilus. Proteins placed by automatic annotation (unreviewed entries).

Sub-pathway: dimethylallyl diphosphate from (2E)-4-hydroxy-3-methylbutenyl diphosphate
Step 1 of 1: 4-hydroxy-3-methylbut-2-enyl diphosphate reductase (EC 1.17.7.4). Genes: ispH (IT41_08390, A0A099F438)
  isopentenyl diphosphate + 2 oxidized [2Fe-2S]-[ferredoxin] + H2O = (2E)-4-hydroxy-3-methylbut-2-enyl diphosphate + 2 reduced [2Fe-2S]-[ferredoxin] + 2 H(+) [RHEA:24488]
  dimethylallyl diphosphate + 2 oxidized [2Fe-2S]-[ferredoxin] + H2O = (2E)-4-hydroxy-3-methylbut-2-enyl diphosphate + 2 reduced [2Fe-2S]-[ferredoxin] + 2 H(+) [RHEA:24825]

Pathway: dimethylallyl diphosphate biosynthesis (isoprenoid biosynthesis) in Paracoccus halophilus.
